Propanoate metabolism - Maniola jurtina (meadow brown)
KEGG pathway mju00640
Organism: Maniola jurtina (meadow brown) (Eukaryotes > Animals > Insects > Lepidoptera)
The steps and any description are KEGG's general ones. This genome's genes are matched to them by orthology.
Class: Metabolism > Carbohydrate metabolism

## Malonate semialdehyde pathway, propanoyl-CoA => acetyl-CoA (module M00013, complete in this genome)
1. Propanoyl-CoA <=> Propenoyl-CoA. Electron-transferring flavoprotein + Propanoyl-CoA <=> Reduced electron-transferring flavoprotein + Propenoyl-CoA (R04432, EC 1.3.8.1). Catalysed by butyryl-CoA dehydrogenase: Arc42 (123871116). Alternatively: Propanoyl-CoA + Oxygen <=> Propenoyl-CoA + Hydrogen peroxide (R12356, EC 1.3.3.6). Catalysed by acyl-CoA oxidase: 123871383, 123871401, 123871419, ACOX1 (123871422), 123871449, 123871620, 123871629, Acox3 (123879104), 123881240.
2. Propenoyl-CoA <=> 3-Hydroxypropionyl-CoA. 3-Hydroxypropionyl-CoA <=> Propenoyl-CoA + H2O (R03045, EC 4.2.1.17). Catalysed by enoyl-CoA hydratase: 123871581, Echs1 (123871771); enoyl-CoA hydratase / long-chain 3-hydroxyacyl-CoA dehydrogenase: Mtpalpha (123868263).
3. 3-Hydroxypropionyl-CoA => 3-Hydroxypropanoate. 3-Hydroxypropanoate + CoA <=> 3-Hydroxypropionyl-CoA + H2O (R03158, EC 3.1.2.4). Catalysed by 3-hydroxyisobutyryl-CoA hydrolase: Hibch (123867333), 123874730.
4. 3-Hydroxypropanoate <=> 3-Oxopropanoate. 3-Hydroxypropanoate + NAD+ <=> 3-Oxopropanoate + NADH + H+ (R01608, EC 1.1.1.59). Catalysed by 3-hydroxyisobutyrate/3-hydroxypropionate dehydrogenase: hibadh (123871847).
5. 3-Oxopropanoate => Acetyl-CoA. 3-Oxopropanoate + CoA + NAD+ <=> Acetyl-CoA + CO2 + NADH + H+ (R00705, EC 1.2.1.18, 1.2.1.27). Catalysed by malonate-semialdehyde dehydrogenase (acetylating) / methylmalonate-semialdehyde dehydrogenase: 123873005. Alternatively: 3-Oxopropanoate + CoA + NADP+ <=> Acetyl-CoA + CO2 + NADPH + H+ (R00706, EC 1.2.1.18). Catalysed by malonate-semialdehyde dehydrogenase (acetylating) / methylmalonate-semialdehyde dehydrogenase: 123873005.

## Further reactions
* Propanoyl-CoA <=> Propionyladenylate. Propionyladenylate + CoA <=> AMP + Propanoyl-CoA (R00926, EC 6.2.1.1, 6.2.1.17). Catalysed by acetyl-CoA synthetase: AcCoAS (123880648); propionyl-CoA synthetase: 123876950.
* Propionyladenylate <=> Propanoate. ATP + Propanoate <=> Diphosphate + Propionyladenylate (R01354, EC 6.2.1.1, 6.2.1.17). Catalysed by acetyl-CoA synthetase: AcCoAS; propionyl-CoA synthetase: 123876950.
* Thiamin diphosphate + 2-Oxobutanoate => 2-(alpha-Hydroxypropyl)thiamine diphosphate. 2-Oxobutanoate + Thiamin diphosphate <=> 2-(alpha-Hydroxypropyl)thiamine diphosphate + CO2 (R10996, EC 1.2.4.4). Catalysed by 2-oxoisovalerate dehydrogenase E1 component subunit alpha: BckdhA (123870071); 2-oxoisovalerate dehydrogenase E1 component subunit beta: BckdhB (123867525).
* 2-(alpha-Hydroxypropyl)thiamine diphosphate + Enzyme N6-(lipoyl)lysine <=> Enzyme N6-(S-propyldihydrolipoyl)lysine + Thiamin diphosphate (R10997, EC 1.2.4.4). Catalysed by 2-oxoisovalerate dehydrogenase E1 component subunit alpha: BckdhA; 2-oxoisovalerate dehydrogenase E1 component subunit beta: BckdhB.
* Enzyme N6-(S-propyldihydrolipoyl)lysine => Enzyme N6-(dihydrolipoyl)lysine + Propanoyl-CoA. Propanoyl-CoA + Enzyme N6-(dihydrolipoyl)lysine <=> CoA + Enzyme N6-(S-propyldihydrolipoyl)lysine (R10998, EC 2.3.1.168). Catalysed by 2-oxoisovalerate dehydrogenase E2 component (dihydrolipoyl transacylase): Dbct (123866903).
* Enzyme N6-(dihydrolipoyl)lysine => Enzyme N6-(lipoyl)lysine. Enzyme N6-(dihydrolipoyl)lysine + NAD+ <=> Enzyme N6-(lipoyl)lysine + NADH + H+ (R07618, EC 1.8.1.4). Catalysed by dihydrolipoyl dehydrogenase: DLDH (123867031).
* beta-Alanine <=> 3-Oxopropanoate. beta-Alanine + 2-Oxoglutarate <=> 3-Oxopropanoate + L-Glutamate (R00908, EC 2.6.1.19). Catalysed by 4-aminobutyrate aminotransferase / (S)-3-amino-2-methylpropionate transaminase: Gabat (123880861).
* Acetyl-CoA => Malonyl-CoA. ATP + Acetyl-CoA + HCO3- <=> ADP + Orthophosphate + Malonyl-CoA (R00742, EC 6.4.1.2). Catalysed by acetyl-CoA carboxylase / biotin carboxylase 1: ACC (123870778).
* (S)-Methylmalonate semialdehyde => Propanoyl-CoA. (S)-Methylmalonate semialdehyde + CoA + NAD+ <=> Propanoyl-CoA + CO2 + NADH + H+ (R00935, EC 1.2.1.27). Catalysed by malonate-semialdehyde dehydrogenase (acetylating) / methylmalonate-semialdehyde dehydrogenase: 123873005.
* Succinate <=> Succinyl-CoA. GTP + Succinate + CoA <=> GDP + Orthophosphate + Succinyl-CoA (R00432, EC 6.2.1.4). Catalysed by succinyl-CoA synthetase alpha subunit: Scsalpha1 (123876741); succinyl-CoA synthetase beta subunit: ScsbetaG (123864229), ScsbetaA (123864237).
* 2-Hydroxybutanoic acid <=> 2-Oxobutanoate. 2-Hydroxybutanoic acid + NAD+ <=> 2-Oxobutanoate + NADH + H+ (R01000, EC 1.1.1.27). Catalysed by L-lactate dehydrogenase: Ldh (123880271).

## Modules complete in this genome
* Malonate semialdehyde pathway, propanoyl-CoA => acetyl-CoA (M00013)
